MapMan bin: Lipid metabolism > sphingolipid metabolism > sphingolipid homeostasis > ceramidase activities > alkaline ceramidase (TOD1)
Species: Oryza sativa Japonica Group
Database: MapMan bin assignment (MapMan store resource 541)
Identifier: 5.4.6.1.3
Parent bin: Lipid metabolism > sphingolipid metabolism > sphingolipid homeostasis > ceramidase activities

Genes assigned to this bin (1):
- LOC4325557 (alkaline ceramidase TOD1)
